TRNA-queuosine biosynthesis in Mannheimia pernigra

Class: tRNA modification. Proteins placed by automatic annotation (unreviewed entries).

Member: preQ1 synthase (EC 1.7.1.13). Genes: queF (HV559_06055, A0A7D5DWU4)
  7-aminomethyl-7-carbaguanine + 2 NADP(+) = 7-cyano-7-carbaguanine + 2 NADPH + 3 H(+) [RHEA:13409]
Member: tRNA-guanosine(34) preQ1 transglycosylase (EC 2.4.2.29). Genes: tgt (HV559_07575, A0A7D5HUB9)
  7-aminomethyl-7-carbaguanine + guanosine(34) in tRNA = 7-aminomethyl-7-carbaguanosine(34) in tRNA + guanine [RHEA:24104]
Member: S-adenosylmethionine:tRNA ribosyltransferase-isomerase (EC 2.4.99.17). Genes: queA (HV559_07820, A0A7D5DYT1)
  7-aminomethyl-7-carbaguanosine(34) in tRNA + S-adenosyl-L-methionine = epoxyqueuosine(34) in tRNA + adenine + L-methionine + 2 H(+) [RHEA:32155]
Member: epoxyqueuosine reductase (EC 1.17.99.6). Genes: queH (HV559_00705, A0A7D5DW35)
  epoxyqueuosine(34) in tRNA + AH2 = queuosine(34) in tRNA + A + H2O [RHEA:32159]
